Porphyrin and chlorophyll metabolism in Campylobacter massiliensis
Subsystem of 2762557.3 (emmamglass/ProbioticsAndWomensHealth), a genome-scale metabolic model of Campylobacter massiliensis. It holds 13 reactions and 18 genes.
The model file names no subsystems; reactions are grouped by the subsystem or pathway that their identifiers have in BiGG, VMH, KEGG or MetaCyc, so a group may be only a fragment of its pathway.
Identifiers like crx:CRECT_1545 are KEGG genes, often of other species, which seem to stand in for this genome's matching genes.

reaction | equation | compartment | EC | gene rule | PMID
(S)-4-Amino-5-oxopentanoate 4,5-aminomutase | L-Glutamate1-semialdehyde <-> 5-Aminolevulinate | cytosol | 5.4.3.8 | crx:CRECT_1545 | -
5-Aminolevulinate hydro-lyase(adding 5-aminolevulinate and | 2 5-Aminolevulinate -> Porphobilinogen + 2 H2O + H+ | cytosol | 4.2.1.24 | crx:CRECT_1831 | -
(4-[2-carboxyethyl]-3-[carboxymethyl]pyrrol-2-yl)methyltransferase (hydrolysing) | H2O + 4 Porphobilinogen -> Hydroxymethylbilane + 4 NH3 | cytosol | 2.5.1.61, 4.3.1.8 | crx:CRECT_1015 | -
Hydroxymethylbilane hydro-lyase(cyclizing) | Hydroxymethylbilane <-> H2O + UroporphyrinogenIII | cytosol | 4.2.1.75 | crx:CRECT_0472 | -
Uroporphyrinogen Iii Decarboxylase | UroporphyrinogenIII + 4 H+ -> 4 CO2 + CoproporphyrinogenIII | cytosol | 4.1.1.37 | crx:CRECT_1926 | -
Coproporphyrinogen-Iii:S-Adenosyl-L-Methionine Oxidoreductase(Decarboxylating) | 2 S-Adenosyl-L-methionine + CoproporphyrinogenIII <-> 2 L-Methionine + ProtoporphyrinogenIX + 2 5'-Deoxyadenosine + 2 CO2 | cytosol | 1.3.98.3, 1.3.99.22 | ccoh:SAMEA4530647_0698 or mbj:KQ51_01244 or crx:CRECT_1828 or crx:CRECT_0915 | -
S-Adenosyl-L-Methionine:Cobalt-Precorrin-5B (C1)-Methyltransferase | Cobalt-precorrin 5B + S-Adenosyl-L-methionine <-> Cobalt-precorrin 6 + S-Adenosyl-homocysteine + H+ | cytosol | 2.1.1.195 | pth:PTH_0951 or fpr:FP2_02770 or fpa:FPR_29210 | -
CobT | Dimethylbenzimidazole + Nicotinate ribonucleotide <-> Niacin + alpha-Ribazole 5'-phosphate + H+ | cytosol | 2.4.2.21 | bpl:BURPS1106A_1037 | -
alpha-ribazole 5-phosphate phosphatase | H2O + alpha-Ribazole 5'-phosphate -> alpha-Ribazole + Phosphate | cytosol | 3.1.3.73 | kre:GWK63_00375 | -
FCLT | Protoporphyrin + Fe2+ <-> Heme + 2 H+ | cytosol | 4.99.1.1 | crx:CRECT_1482 | -
adenosylcobyric acid synthase (glutamine-hydrolysing) | Adenosyl cobyrinate diamide + 4 H2O + 4 ATP + 4 L-Glutamine <-> Adenosylcobyric acid + 4 ADP + 4 Phosphate + 4 L-Glutamate + 4 H+ | cytosol | 6.3.5.10 | dvn:HQ394_03735 | -
RXN-10642 | UroporphyrinogenI + 4 H+ -> CoproporphyrinogenI + 4 CO2 | cytosol | 4.1.1.37 | crx:CRECT_1926 | -
Anaerobic Cobalt Chelatase | Co2+ + Sirohydrochlorin <-> Cobalt-precorrin 2 + 2 H+ | cytosol | 4.99.1.3 | vbc:C5Q97_14600 or kal:KALB_1452 | -

Genes: crx:CRECT_1831, crx:CRECT_1545, ccoh:SAMEA4530647_0698, mbj:KQ51_01244, crx:CRECT_1828, crx:CRECT_0915, pth:PTH_0951, fpr:FP2_02770, fpa:FPR_29210, crx:CRECT_1015, bpl:BURPS1106A_1037, crx:CRECT_1482, dvn:HQ394_03735, crx:CRECT_1926, vbc:C5Q97_14600, kal:KALB_1452, kre:GWK63_00375, crx:CRECT_0472